Organism: Paracoccus sphaerophysae. Proteins placed by automatic annotation (unreviewed entries).

Member: enoyl-[acyl-carrier-protein] reductase (NADH) (EC 1.3.1.9). Genes: IC63_05390 (A0A099FDI7), IC63_05075 (A0A099FDV1)
  a 2,3-saturated acyl-[ACP] + NAD(+) = a (2E)-enoyl-[ACP] + NADH + H(+) [RHEA:10240]
Member: beta-ketoacyl-[acyl-carrier-protein] synthase III (EC 2.3.1.180). Genes: fabH (IC63_05450, A0A099FBY6)
  malonyl-[ACP] + acetyl-CoA + H(+) = 3-oxobutanoyl-[ACP] + CO2 + CoA [RHEA:12080]
Member: 3-hydroxyacyl-[acyl-carrier-protein] dehydratase (EC 4.2.1.59). Genes: IC63_05085 (A0A099FDQ6)
  a (3R)-hydroxyacyl-[ACP] = a (2E)-enoyl-[ACP] + H2O [RHEA:13097]
Member: 3-oxoacyl-[acyl-carrier-protein] reductase (EC 1.1.1.100). Genes: IC63_10335 (A0A099F9J7)
  a (3R)-hydroxyacyl-[ACP] + NADP(+) = a 3-oxoacyl-[ACP] + NADPH + H(+) [RHEA:17397]
Member: beta-ketoacyl-[acyl-carrier-protein] synthase I (EC 2.3.1.41); beta-ketoacyl-[acyl-carrier-protein] synthase II (EC 2.3.1.179). Genes: IC63_14870 (A0A099EWN9)
  a fatty acyl-[ACP] + malonyl-[ACP] + H(+) = a 3-oxoacyl-[ACP] + holo-[ACP] + CO2 [RHEA:22836]
  (9Z)-hexadecenoyl-[ACP] + malonyl-[ACP] + H(+) = 3-oxo-(11Z)-octadecenoyl-[ACP] + holo-[ACP] + CO2 [RHEA:55040]
Other members. Genes: IC63_11495 (A0A099F462), acpP (IC63_10330, A0A099F9W6)

Pathway: fatty acid biosynthesis (lipid metabolism) in Paracoccus sphaerophysae.
